Pathway: Nitrogen metabolism - Flavobacterium endoglycinae
KEGG pathway fen00910
Organism: Flavobacterium endoglycinae (Prokaryotes > Bacteria > Bacteroidota > Flavobacterium)
Projected from a reference pathway through KEGG orthologs, so not all of it need apply to this organism.
Class: Metabolism > Energy metabolism

[Assimilatory nitrate reduction, nitrate => ammonia (module M00531, partly present)]
1) Nitrate => Nitrite. Nitrite + H2O + 2 Oxidized ferredoxin <=> Nitrate + 2 Reduced ferredoxin (R00791, EC 1.7.7.2). Catalysed by ferredoxin-nitrate reductase: J0383_18190.
2) Nitrite => Ammonia. Ammonia + 3 NAD+ + 2 H2O <=> Nitrite + 3 NADH + 3 H+ (R00787, EC 1.7.1.15). Catalysed by nitrite reductase (NADH) large subunit: nirB (J0383_18240); nitrite reductase (NADH) small subunit: nirD (J0383_18235).

[Further reactions]
  Nitrite => Nitric oxide. Nitric oxide + H2O + Ferricytochrome c <=> Nitrite + Ferrocytochrome c + H+ (R00783, EC 1.7.2.1). Catalysed by nitrite reductase (NO-forming): nirK (J0383_03265).
  Nitrite => Nitric oxide. Nitric oxide + H2O + Oxidized azurin <=> Nitrite + Reduced azurin + H+ (R00785, EC 1.7.2.1). Catalysed by nitrite reductase (NO-forming): nirK.
  Ammonia => L-Glutamine. ATP + L-Glutamate + Ammonia <=> ADP + Orthophosphate + L-Glutamine (R00253, EC 6.3.1.2). Catalysed by glutamine synthetase: J0383_03590, J0383_03595.
  L-Glutamate <=> Ammonia. L-Glutamate + NAD+ + H2O <=> 2-Oxoglutarate + Ammonia + NADH + H+ (R00243, EC 1.4.1.3). Catalysed by glutamate dehydrogenase (NAD(P)+): J0383_19965.
  L-Glutamate <=> Ammonia. L-Glutamate + NADP+ + H2O <=> 2-Oxoglutarate + Ammonia + NADPH + H+ (R00248, EC 1.4.1.13, 1.4.1.3, 1.4.1.4). Catalysed by glutamate dehydrogenase (NAD(P)+): J0383_19965; glutamate dehydrogenase (NADP+): gdhA (J0383_12610); glutamate synthase (NADPH) large chain: gltB (J0383_04420); glutamate synthase (NADPH) small chain: J0383_04425.
  L-Glutamine => L-Glutamate. 2 L-Glutamate + NADP+ <=> L-Glutamine + 2-Oxoglutarate + NADPH + H+ (R00114, EC 1.4.1.13). Catalysed by glutamate synthase (NADPH) large chain: gltB; glutamate synthase (NADPH) small chain: J0383_04425.
  CO2 => HCO3-. HCO3- + H+ <=> CO2 + H2O (R10092, EC 4.2.1.1). Catalysed by carbonic anhydrase: can (J0383_17340).
  2-Nitropropane => Nitrite. Ethylnitronate + Oxygen + Reduced FMN <=> Acetaldehyde + Nitrite + FMN + H2O (R00025, EC 1.13.12.16). Catalysed by nitronate monooxygenase: J0383_21355.

[Other genes on the map]
  J0383_18215: NarK/NasA family nitrate transporter [K02575]
